Glycerolipid metabolism in Aquamicrobium defluvii W13Z1
Subsystem of EMBL GEMs Aquamicrobium defluvii W13Z1, a genome-scale metabolic model of Aquamicrobium defluvii W13Z1. It holds 3 reactions and 4 genes.
The model file names no subsystems; reactions are grouped by the subsystem or pathway that their identifiers have in BiGG, VMH, KEGG or MetaCyc, so a group may be only a fragment of its pathway.

reaction | equation | compartment | EC | gene rule | PMID
Alcohol dehydrogenase  glycerol  NADP | D-Glyceraldehyde + H+ + NADPH -> Glycerol + NADP+ | cytosol | 1.1.1.72 | WP_035022129.1 | -
Dihydroxyacetone kinase | ATP + Dihydroxyacetone -> ADP + Dihydroxyacetone phosphate + H+ | cytosol | 2.7.1.29 | WP_035032814.1 | -
D-Glyceraldehyde dehydrogenase | D-Glyceraldehyde + H2O + NAD+ -> (R)-Glycerate + 2 H+ + NADH | cytosol | 1.2.1.3 | WP_035027708.1 or WP_035033337.1 | -